# Peptidoglycan biosynthesis - Salinivibrio kushneri
KEGG pathway sks00550
Organism: Salinivibrio kushneri (Prokaryotes > Bacteria > other Gammaproteobacteria > Salinivibrio)
The steps and any description are KEGG's general ones. This genome's genes are matched to them by orthology.
Class: Metabolism > Glycan biosynthesis and metabolism

Reactions:
- UDP-N-acetyl-alpha-D-glucosamine => UDP-N-acetyl-3-(1-carboxyvinyl)-D-glucosamine. Phosphoenolpyruvate + UDP-N-acetyl-alpha-D-glucosamine <=> UDP-N-acetyl-3-(1-carboxyvinyl)-D-glucosamine + Orthophosphate (R00660, EC 2.5.1.7). Catalysed by UDP-N-acetylglucosamine 1-carboxyvinyltransferase: murA (FCN78_01880).
- UDP-N-acetyl-3-(1-carboxyvinyl)-D-glucosamine => UDP-N-acetylmuramate. UDP-N-acetylmuramate + NAD+ <=> UDP-N-acetyl-3-(1-carboxyvinyl)-D-glucosamine + NADH + H+ (R03191, EC 1.3.1.98). Catalysed by UDP-N-acetylmuramate dehydrogenase: murB (FCN78_12340).
- UDP-N-acetylmuramate => UDP-N-acetylmuramoyl-L-alanine. ATP + UDP-N-acetylmuramate + L-Alanine <=> ADP + Orthophosphate + UDP-N-acetylmuramoyl-L-alanine (R03193, EC 6.3.2.8). Catalysed by UDP-N-acetylmuramate--alanine ligase: murC (FCN78_02125).
- UDP-N-acetylmuramoyl-L-alanine => UDP-N-acetylmuramoyl-L-alanyl-D-glutamate. ATP + UDP-N-acetylmuramoyl-L-alanine + D-Glutamate <=> ADP + Orthophosphate + UDP-N-acetylmuramoyl-L-alanyl-D-glutamate (R02783, EC 6.3.2.9). Catalysed by UDP-N-acetylmuramoylalanine--D-glutamate ligase: murD (FCN78_02110).
- UDP-N-acetylmuramoyl-L-alanyl-gamma-D-glutamyl-L-lysine + D-Alanyl-D-alanine => UDPMurNAc(oyl-L-Ala-D-gamma-Glu-L-Lys-D-Ala-D-Ala). ATP + UDP-N-acetylmuramoyl-L-alanyl-gamma-D-glutamyl-L-lysine + D-Alanyl-D-alanine <=> ADP + Orthophosphate + UDPMurNAc(oyl-L-Ala-D-gamma-Glu-L-Lys-D-Ala-D-Ala) (R04573, EC 6.3.2.10). Catalysed by UDP-N-acetylmuramoyl-tripeptide--D-alanyl-D-alanine ligase: murF (FCN78_02100).
- UDPMurNAc(oyl-L-Ala-D-gamma-Glu-L-Lys-D-Ala-D-Ala) + di-trans,poly-cis-Undecaprenyl phosphate => MurAc(oyl-L-Ala-D-gamma-Glu-L-Lys-D-Ala-D-Ala)-diphospho-undecaprenol. UDPMurNAc(oyl-L-Ala-D-gamma-Glu-L-Lys-D-Ala-D-Ala) + di-trans,poly-cis-Undecaprenyl phosphate <=> UMP + MurAc(oyl-L-Ala-D-gamma-Glu-L-Lys-D-Ala-D-Ala)-diphospho-undecaprenol (R05629, EC 2.7.8.13). Catalysed by phospho-N-acetylmuramoyl-pentapeptide-transferase: mraY (FCN78_02105).
- MurAc(oyl-L-Ala-D-gamma-Glu-L-Lys-D-Ala-D-Ala)-diphospho-undecaprenol => Undecaprenyl-diphospho-N-acetylmuramoyl-(N-acetylglucosamine)-L-alanyl-gamma-D-glutamyl-L-lysyl-D-alanyl-D-alanine. MurAc(oyl-L-Ala-D-gamma-Glu-L-Lys-D-Ala-D-Ala)-diphospho-undecaprenol + UDP-N-acetyl-alpha-D-glucosamine <=> Undecaprenyl-diphospho-N-acetylmuramoyl-(N-acetylglucosamine)-L-alanyl-gamma-D-glutamyl-L-lysyl-D-alanyl-D-alanine + UDP (R05662, EC 2.4.1.227). Catalysed by UDP-N-acetylglucosamine--N-acetylmuramyl-(pentapeptide) pyrophosphoryl-undecaprenol N-acetylglucosamine transferase: murG (FCN78_02120).
- UDP-N-acetylmuramoyl-L-alanyl-D-glutamate => UDP-N-acetylmuramoyl-L-alanyl-gamma-D-glutamyl-meso-2,6-diaminopimelate. ATP + UDP-N-acetylmuramoyl-L-alanyl-D-glutamate + meso-2,6-Diaminoheptanedioate <=> ADP + Orthophosphate + UDP-N-acetylmuramoyl-L-alanyl-gamma-D-glutamyl-meso-2,6-diaminopimelate (R02788, EC 6.3.2.13). Catalysed by UDP-N-acetylmuramoyl-L-alanyl-D-glutamate--2,6-diaminopimelate ligase: murE (FCN78_02095).
- UDP-N-acetylmuramoyl-L-alanyl-gamma-D-glutamyl-meso-2,6-diaminopimelate + D-Alanyl-D-alanine => UDP-N-acetylmuramoyl-L-alanyl-D-glutamyl-6-carboxy-L-lysyl-D-alanyl-D-alanine. ATP + UDP-N-acetylmuramoyl-L-alanyl-gamma-D-glutamyl-meso-2,6-diaminopimelate + D-Alanyl-D-alanine <=> ADP + Orthophosphate + UDP-N-acetylmuramoyl-L-alanyl-D-glutamyl-6-carboxy-L-lysyl-D-alanyl-D-alanine (R04617, EC 6.3.2.10). Catalysed by UDP-N-acetylmuramoyl-tripeptide--D-alanyl-D-alanine ligase: murF.
- UDP-N-acetylmuramoyl-L-alanyl-D-glutamyl-6-carboxy-L-lysyl-D-alanyl-D-alanine + di-trans,poly-cis-Undecaprenyl phosphate => Undecaprenyl-diphospho-N-acetylmuramoyl-L-alanyl-D-glutamyl-meso-2,6-diaminopimeloyl-D-alanyl-D-alanine. UDP-N-acetylmuramoyl-L-alanyl-D-glutamyl-6-carboxy-L-lysyl-D-alanyl-D-alanine + di-trans,poly-cis-Undecaprenyl phosphate <=> UMP + Undecaprenyl-diphospho-N-acetylmuramoyl-L-alanyl-D-glutamyl-meso-2,6-diaminopimeloyl-D-alanyl-D-alanine (R05630, EC 2.7.8.13). Catalysed by phospho-N-acetylmuramoyl-pentapeptide-transferase: mraY.
- Undecaprenyl-diphospho-N-acetylmuramoyl-L-alanyl-D-glutamyl-meso-2,6-diaminopimeloyl-D-alanyl-D-alanine => Undecaprenyl-diphospho-N-acetylmuramoyl-(N-acetylglucosamine)-L-alanyl-D-glutamyl-meso-2,6-diaminopimeloyl-D-alanyl-D-alanine. Undecaprenyl-diphospho-N-acetylmuramoyl-L-alanyl-D-glutamyl-meso-2,6-diaminopimeloyl-D-alanyl-D-alanine + UDP-N-acetyl-alpha-D-glucosamine <=> Undecaprenyl-diphospho-N-acetylmuramoyl-(N-acetylglucosamine)-L-alanyl-D-glutamyl-meso-2,6-diaminopimeloyl-D-alanyl-D-alanine + UDP (R05032, EC 2.4.1.227). Catalysed by UDP-N-acetylglucosamine--N-acetylmuramyl-(pentapeptide) pyrophosphoryl-undecaprenol N-acetylglucosamine transferase: murG.
- UDP-N-acetyl-3-(1-carboxyvinyl)-D-glucosamine => UDP-N-acetylmuramate. UDP-N-acetylmuramate + NADP+ <=> UDP-N-acetyl-3-(1-carboxyvinyl)-D-glucosamine + NADPH + H+ (R03192, EC 1.3.1.98). Catalysed by UDP-N-acetylmuramate dehydrogenase: murB.
- D-Alanine <=> D-Alanyl-D-alanine. ATP + 2 D-Alanine <=> ADP + Orthophosphate + D-Alanyl-D-alanine (R01150, EC 6.3.2.4). Catalysed by D-alanine-D-alanine ligase: FCN78_13465.
- trans,trans-Farnesyl diphosphate => di-trans,poly-cis-Undecaprenyl diphosphate. trans,trans-Farnesyl diphosphate + 8 Isopentenyl diphosphate <=> di-trans,poly-cis-Undecaprenyl diphosphate + 8 Diphosphate (R06447, EC 2.5.1.31). Catalysed by undecaprenyl diphosphate synthase: FCN78_03270.
- di-trans,poly-cis-Undecaprenyl diphosphate => di-trans,poly-cis-Undecaprenyl phosphate. di-trans,poly-cis-Undecaprenyl diphosphate + H2O <=> di-trans,poly-cis-Undecaprenyl phosphate + Orthophosphate (R05627, EC 3.6.1.27). Catalysed by undecaprenyl-diphosphatase: FCN78_01745; undecaprenyl-diphosphatase: FCN78_11335.

Other genes on the map:
- FCN78_01220: PBP1A family penicillin-binding protein [K05366; EC 2.4.99.28, 3.4.16.4]
- mrcB (FCN78_02340): penicillin-binding protein 1B [K05365; EC 2.4.99.28, 3.4.16.4]
- ftsW (FCN78_02115): cell division protein FtsW [K03588; EC 2.4.99.28]
- rodA (FCN78_03685): rod shape-determining protein RodA [K05837; EC 2.4.99.28]
- mrdA (FCN78_03690): penicillin-binding protein 2 [K05515; EC 3.4.16.4]
- FCN78_02090: peptidoglycan glycosyltransferase FtsI [K03587; EC 3.4.16.4]
- FCN78_03675: D-alanyl-D-alanine carboxypeptidase [K07258; EC 3.4.16.4]
- dacB (FCN78_10765): D-alanyl-D-alanine carboxypeptidase/D-alanyl-D-alanine-endopeptidase [K07259; EC 3.4.16.4, 3.4.21.-]
